Organism: Micromonospora olivasterospora. Proteins placed by automatic annotation (unreviewed entries).

Sub-pathway: 2-hydroxy-3-oxobutyl phosphate from D-ribulose 5-phosphate
Step 1 of 1: 3,4-dihydroxy-2-butanone-4-phosphate synthase (EC 4.1.99.12); GTP cyclohydrolase II (EC 3.5.4.25). Genes: ribBA (JD77_06230, A0A562IJT4)
  D-ribulose 5-phosphate = (2S)-2-hydroxy-3-oxobutyl phosphate + formate + H(+) [RHEA:18457]
  GTP + 4 H2O = 2,5-diamino-6-hydroxy-4-(5-phosphoribosylamino)-pyrimidine + formate + 2 phosphate + 3 H(+) [RHEA:23704]

Sub-pathway: 5-amino-6-(D-ribitylamino)uracil from GTP
Step 1 of 4: GTP cyclohydrolase II (EC 3.5.4.25). Genes: ribA (JD77_05384, A0A562IH63)
  GTP + 4 H2O = 2,5-diamino-6-hydroxy-4-(5-phosphoribosylamino)-pyrimidine + formate + 2 phosphate + 3 H(+) [RHEA:23704]
Step 2 of 4: diaminohydroxyphosphoribosylaminopyrimidine deaminase (EC 3.5.4.26); 5-amino-6-(5-phosphoribosylamino)uracil reductase (EC 1.1.1.193). Genes: JD77_06233 (A0A562IKI5)
  2,5-diamino-6-hydroxy-4-(5-phosphoribosylamino)-pyrimidine + H2O + H(+) = 5-amino-6-(5-phospho-D-ribosylamino)uracil + NH4(+) [RHEA:21868]
  5-amino-6-(5-phospho-D-ribitylamino)uracil + NADP(+) = 5-amino-6-(5-phospho-D-ribosylamino)uracil + NADPH + H(+) [RHEA:17845]

Sub-pathway: riboflavin from 2-hydroxy-3-oxobutyl phosphate and 5-amino-6-(D-ribitylamino)uracil
Step 1 of 2: 6,7-dimethyl-8-ribityllumazine synthase (EC 2.5.1.78). Genes: ribH (JD77_06229, A0A562IJM6)
  (2S)-2-hydroxy-3-oxobutyl phosphate + 5-amino-6-(D-ribitylamino)uracil = 6,7-dimethyl-8-(1-D-ribityl)lumazine + phosphate + 2 H2O + H(+) [RHEA:26152]

Pathway: riboflavin biosynthesis (cofactor biosynthesis) in Micromonospora olivasterospora.
